Organism: Clostridium sartagoforme AAU1. Proteins placed by automatic annotation (unreviewed entries).

Sub-pathway: malonyl-CoA from acetyl-CoA
Step 1 of 1: biotin carboxylase (EC 6.3.4.14). Genes: A500_08436 (R9CAF6)
  N(6)-biotinyl-L-lysyl-[protein] + hydrogencarbonate + ATP = N(6)-carboxybiotinyl-L-lysyl-[protein] + ADP + phosphate + H(+) [RHEA:13501]
Step 1 of 1: acetyl-CoA carboxytransferase (EC 2.1.3.15). Genes: accA (A500_08426, R9CBA5), accD (A500_08431, R9CGF2)
  N(6)-carboxybiotinyl-L-lysyl-[protein] + acetyl-CoA = N(6)-biotinyl-L-lysyl-[protein] + malonyl-CoA [RHEA:54728]

Pathway: malonyl-CoA biosynthesis (lipid metabolism) in Clostridium sartagoforme AAU1.
